A KEGG organism pathway
Organism: Vreelandella alkaliphila (Prokaryotes > Bacteria > other Gammaproteobacteria > Vreelandella)
Genes are placed on KEGG's reference pathway by orthology. The organism may not use every step.

Interactions and regulation (reference wiring, genes placed by orthology):
* CUU95_02865 [iscS] activates CUU95_07270 [TST]/CUU95_13155 [TST].
* CUU95_02865 [iscS] activates CUU95_09665 [tusA]/CUU95_17735 [tusA].
* CUU95_09665 [tusA]/CUU95_17735 [tusA] activates CUU95_15465 [tusD].
* CUU95_15465 [tusD] activates tusC and CUU95_15450 [tusE].
* CUU95_15450 [tusE] activates CUU95_00750 [mnmA] by binding.
* CUU95_02865 [iscS] activates CUU95_00280 [moeB].
* dsrH activates tusC.

Genes:
* CUU95_02865: IscS subfamily cysteine desulfurase [K04487; EC 2.8.1.7]
* CUU95_07270: sulfurtransferase [K01011; EC 2.8.1.1, 2.8.1.2]
* CUU95_13155: thiosulfate sulfurtransferase [K01011; EC 2.8.1.1, 2.8.1.2]
* CUU95_09665: sulfurtransferase TusA family protein [K04085; EC 2.8.1.-]
* CUU95_17735: sulfurtransferase TusA [K04085; EC 2.8.1.-]
* dsrH (CUU95_15455): sulfurtransferase complex subunit TusB [K07237]
* tusC (CUU95_15460): sulfurtransferase complex subunit TusC [K07236]
* CUU95_15465: sulfurtransferase complex subunit TusD [K07235; EC 2.8.1.-]
* [EC:2.8.1.-]
* CUU95_15450: sulfurtransferase TusE [K11179; EC 2.8.1.-]
* CUU95_00750: tRNA 2-thiouridine(34) synthase MnmA [K00566; EC 2.8.1.13]
* CUU95_16160: molybdopterin synthase catalytic subunit MoaE [K03635; EC 2.8.1.12]
* moaA (CUU95_08575): GTP 3',8-cyclase MoaA [K03639; EC 4.1.99.22]
* moaA (CUU95_14555): GTP 3',8-cyclase MoaA [K03639; EC 4.1.99.22]
* CUU95_00280: molybdopterin-synthase adenylyltransferase MoeB [K21029; EC 2.7.7.80]
* moaC (CUU95_16165): cyclic pyranopterin monophosphate synthase MoaC [K03637; EC 4.6.1.17]
* moaB (CUU95_08640): molybdenum cofactor biosynthesis protein [K03638; EC 2.7.7.75]
* moaB (CUU95_14540): molybdenum cofactor biosynthesis protein [K03638; EC 2.7.7.75]
* thiS (CUU95_06630): thiamine biosynthesis protein ThiS [K03154]

This pathway is Sulfur relay system - Vreelandella alkaliphila.
KEGG pathway halk04122
Class: Genetic Information Processing > Folding, sorting and degradation
